Purine nucleoside salvage in Flavobacterium agri

Class: Purine metabolism. Proteins placed by automatic annotation (unreviewed entries).

Other members. Genes: HZF10_08775 (A0A7Y9C5H4)
